Protein homeostasis > ubiquitin-proteasome system > N-degron pathways > Arg/N-degron pathway > N-terminal modification > arginyl-tRNA-protein transferase (ATE)
Medicago truncatula, MapMan bin assignment (PLAZA 5.0)

Identifier: 19.2.1.2.1.2
Parent bin: Protein homeostasis > ubiquitin-proteasome system > N-degron pathways > Arg/N-degron pathway > N-terminal modification

Genes assigned to this bin (1):
- Medtr3g070310
